Glycolysis in Vreelandella maris

Class: Carbohydrate degradation. Proteins placed by automatic annotation (unreviewed entries).

Sub-pathway: D-glyceraldehyde 3-phosphate and glycerone phosphate from D-glucose
Step 2 of 4: glucose-6-phosphate isomerase (EC 5.3.1.9). Genes: pgi (HUO07_18730, A0A7Y6RG83), pgi (HUO07_14345, A0A7Y6VAA8)
  alpha-D-glucose 6-phosphate = beta-D-fructose 6-phosphate [RHEA:11816]
Step 3 of 4: diphosphate--fructose-6-phosphate 1-phosphotransferase (EC 2.7.1.90). Genes: pfp (HUO07_10725, A0A7Y6V8T6)
  beta-D-fructose 6-phosphate + diphosphate = beta-D-fructose 1,6-bisphosphate + phosphate + H(+) [RHEA:13613]
Step 4 of 4: fructose-bisphosphate aldolase (EC 4.1.2.13). Genes: HUO07_19540 (A0A7Y6VA74)
  beta-D-fructose 1,6-bisphosphate = D-glyceraldehyde 3-phosphate + dihydroxyacetone phosphate [RHEA:14729]

Sub-pathway: D-glyceraldehyde 3-phosphate from glycerone phosphate
Step 1 of 1: triose-phosphate isomerase (EC 5.3.1.1). Genes: tpiA (HUO07_15505, A0A7Y6REH7)
  D-glyceraldehyde 3-phosphate = dihydroxyacetone phosphate [RHEA:18585]

Sub-pathway: pyruvate from D-glyceraldehyde 3-phosphate
Step 2 of 5: phosphoglycerate kinase (EC 2.7.2.3). Genes: pgk (HUO07_19545, A0A7Y6VAC6)
  (2R)-3-phosphoglycerate + ATP = (2R)-3-phospho-glyceroyl phosphate + ADP [RHEA:14801]
Step 3 of 5: phosphoglycerate mutase (2,3-diphosphoglycerate-dependent) (EC 5.4.2.11); phosphoglycerate mutase (2,3-diphosphoglycerate-independent) (EC 5.4.2.12). Genes: gpmI (HUO07_06395, A0A7Y6V8C8)
  (2R)-2-phosphoglycerate = (2R)-3-phosphoglycerate [RHEA:15901]
Step 4 of 5: phosphopyruvate hydratase (EC 4.2.1.11). Genes: eno (HUO07_08650, A0A7Y6RCE4)
  (2R)-2-phosphoglycerate = phosphoenolpyruvate + H2O [RHEA:10164]
Step 5 of 5: pyruvate kinase (EC 2.7.1.40). Genes: pyk (HUO07_03480, A0A7Y6V7U4)
  pyruvate + ATP = phosphoenolpyruvate + ADP + H(+) [RHEA:18157]
